Pentose and glucuronate interconversions in Rhizobium oryziradicis N19
Subsystem of EMBL GEMs Rhizobium oryziradicis N19, a genome-scale metabolic model of Rhizobium oryziradicis N19. It holds 3 reactions and 3 genes.
The model file names no subsystems; reactions are grouped by the subsystem or pathway that their identifiers have in BiGG, VMH, KEGG or MetaCyc, so a group may be only a fragment of its pathway.

1. Ribitol transport in via proton symporter (Rbtt2)
   H+ [extracellular space] + Ribitol [extracellular space] -> H+ [cytosol] + Ribitol [cytosol]

2. Ribitol dehydrogenase (RBTDG), EC 1.1.1.56
   NAD+ + Ribitol <-> H+ + NADH + D-Ribulose  (cytosol)
   Genes: WP_075637471.1

3. RBK Dr (RBK_Dr), EC 2.7.1.16, 2.7.1.47
   ATP + D-Ribulose -> ADP + H+ + D-Ribulose 5-phosphate  (cytosol)
   Genes: WP_075637470.1 or WP_075638576.1